Reactions with no subsystem in Staphylococcus aureus subsp aureus MSHR1132
Subsystem of AGORA2 Staphylococcus aureus subsp aureus MSHR1132, a genome-scale metabolic model of Staphylococcus aureus subsp aureus MSHR1132, version 2.01. It holds 13 reactions and 21 genes.

1. ATP synthase (four protons for one ATP), EC 3.6.3.14
   ADP [cytosol] + 4 H+ [extracellular space] + phosphate [cytosol] => ATP [cytosol] + H2O [cytosol] + 3 H+ [cytosol]
   Genes: unknown gene and atpD [SAMSHR1132_RS10255] and SAMSHR1132_RS10250 and atpA [SAMSHR1132_RS10265] and SAMSHR1132_RS10270 and unknown genes and atpG [SAMSHR1132_RS10260]

2. cytochrome oxidase bd (ubiquinol-8: 2 protons), EC 1.10.3.14
   2 H+ [cytosol] + 0.5 O2 [cytosol] + Ubiquinol-8 [cytosol] => H2O [cytosol] + 2 H+ [extracellular space] + Ubiquinone-8 [cytosol]
   Genes: 985002.3.940_17.peg or 985002.3.941_19.peg

3. hydrogenase (ubiquinone-8: 2 protons), EC 1.12.99.6
   Hydrogen [cytosol] + 2 H+ [cytosol] + Ubiquinone-8 [cytosol] => 2 H+ [extracellular space] + Ubiquinol-8 [cytosol]
   Genes: SAMSHR1132_RS04885 and unknown genes

4. NADH dehydrogenase (ubiquinone-8 ), EC 1.6.5.3
   H+ + NADH + Ubiquinone-8 => NAD+ + Ubiquinol-8  (cytosol)
   Genes: (SAMSHR1132_RS04170 or SAMSHR1132_RS04150) or SAMSHR1132_RS02050

5. NADH dehydrogenase (demethylmenaquinone-8 & 0 protons), EC 1.6.5.3
   2-Demethylmenaquinone 8 + H+ + NADH => 2-Demethylmenaquinol 8 + NAD+  (cytosol)
   Genes: (SAMSHR1132_RS04150 or SAMSHR1132_RS04170) or SAMSHR1132_RS02050

6. Nitrate reductase (Ubiquinol-8), EC 1.7.99.4
   2 H+ [cytosol] + Nitrate [cytosol] + Ubiquinol-8 [cytosol] => H2O [cytosol] + 2 H+ [extracellular space] + Nitrite [cytosol] + Ubiquinone-8 [cytosol]
   Genes: 985002.3.2232_3.peg or 985002.3.2233_4.peg or 985002.3.2234_2.peg or 985002.3.2235_1.peg

7. nitrite Reductase (NADH), EC 1.7.1.15
   5 H+ + 3 NADH + Nitrite => 2 H2O + 3 NAD+ + Ammonium  (cytosol)
   Genes: 985002.3.2237_52.peg or 985002.3.2238_49.peg

8. Nitrite reductase (NADP), EC 1.7.1.4
   5 H+ + 3 NADPH + Nitrite => 2 H2O + 3 NADP+ + Ammonium  (cytosol)
   Genes: 985002.3.2237_52.peg or 985002.3.2238_49.peg

9. Cytochrome oxidase, proton pump (Menaquinol), EC 1.10.3.12
   4 H+ [cytosol] + Menaquinol 8 [cytosol] + 0.5 O2 [cytosol] => H2O [cytosol] + 4 H+ [extracellular space] + Menaquinone 8 [cytosol]
   Genes: 985002.3.913_10.peg or 985002.3.914_9.peg or 985002.3.915_11.peg or 985002.3.916_12.peg

10. NADH dehydrogenase (menaquinone-8 & 0 protons), EC 1.6.5.3
   H+ + Menaquinone 8 + NADH => Menaquinol 8 + NAD+  (cytosol)
   Genes: (SAMSHR1132_RS04170 or SAMSHR1132_RS04150) or SAMSHR1132_RS02050

11. cytochrome oxidase bd (menaquinol-8: 2 protons), EC 1.10.3.12
   2 H+ [cytosol] + Menaquinol 8 [cytosol] + 0.5 O2 [cytosol] => H2O [cytosol] + 2 H+ [extracellular space] + Menaquinone 8 [cytosol]
   Genes: 985002.3.940_17.peg or 985002.3.941_19.peg

12. bio1
   0.0079397 10-Formyltetrahydrofolate + 0.0079397 2-Demethylmenaquinone 8 + 0.0079397 5-Methyltetrahydrofolate + 0.0079397 acyl carrier protein + 0.0018061 Peptidoglycan polymer (n subunits) + 0.0079397 Adenosylcobalamin + 0.0018061 Anteisoheptadecanoyllipoteichoic acid (n=24), linked, unsubstituted + 0.0018061 Anteisoheptadecanoyllipoteichoic acid (n=24), linked, N-acetyl-D-glucosamine + 0.0018061 Anteisoheptadecanoyllipoteichoic acid (n=24), linked, D-alanine substituted + 0.0018061 Anteisoheptadecanoyllipoteichoic acid (n=24), linked, glucose substituted + 0.26756 L-alanine + 0.0079397 S-Adenosyl-L-methionine + 0.1934 L-arginine + 0.14833 L-asparagine + 0.14833 L-aspartate + 41.2914 ATP + 0.0079397 calcium(2+) + 0.0079397 Chloride + 0.0085871 cardiolipin (tetraoctadecanoyl, n-C18:0) + 0.0085871 cardiolipin (14-methyl-hexadecanoyl, anteiso-C17) + 0.0085871 cardiolipin (15-methyl-hexadecanoyl, iso-C17) + 0.0079397 CoA + 0.0079397 Co2+ + 0.026124 CTP + 0.0079397 Cu2+ + 0.056954 L-cysteine + 0.01817 dATP + 0.0087086 dCTP + 0.0087086 dGTP + DNA replication + 0.01817 dTTP + 0.0079397 FAD + 0.0079397 Fe2+ + 0.0079397 Fe3+ + 0.261 L-glutamine + 0.261 L-glutamate + 0.40933 Glycine + 0.0018061 glycerol teichoic acid (n=45), linked, unsubstituted + 0.0018061 glycerol teichoic acid (n=45), linked, D-ala substituted + 0.0018061 glycerol teichoic acid (n=45), linked, glucose substituted + 0.0079397 Reduced glutathione + 0.042403 GTP + 41.257 H+ + 0.081948 L-histidine + 0.0018061 Isoheptadecanoyllipoteichoic acid (n=24), linked, unsubstituted + 0.0018061 Isoheptadecanoyllipoteichoic acid (n=24), linked, N-acetyl-D-glucosamine + 0.0018061 Isoheptadecanoyllipoteichoic acid (n=24), linked, D-alanine substituted + 0.0018061 Isoheptadecanoyllipoteichoic acid (n=24), linked, glucose substituted + 0.27043 L-isoleucine + 0.0079397 potassium + 0.34746 L-leucine + 0.3237 L-lysine + 0.1135 L-methionine + 0.0079397 magnesium + 0.0079397 Mn2+ + 0.0079397 Menaquinone 8 + 0.0079397 NAD+ + 0.0079397 NADP+ + 0.0085871 phosphatidylethanolamine (dioctadecanoyl, n-C18:0) + 0.0085871 Phosphatidylethanolamine (14-methyl-hexadecanoyl, anteiso-C17) + 0.0085871 Phosphatidylethanolamine (15-methyl-hexadecanoyl, iso-C17) + 0.0085871 Phosphatidylglycerol (dioctadecanoyl, n-C18:0) + 0.0085871 Phosphatidylglycerol (14-methyl-hexadecanoyl, anteiso-C17) + 0.0085871 Phosphatidylglycerol (15-methyl-hexadecanoyl, iso-C17) + 0.17619 L-phenylalanine + 0.0079397 Protoheme + 0.16103 L-proline + Protein biosynthesis + 0.0079397 Putrescine + 0.0079397 Pyridoxal 5-phosphate + 0.0079397 Ubiquinone-8 + 0.0079397 Riboflavin + RNA transcription + 0.21675 L-serine + 0.0079397 Siroheme + 0.0079397 sulfate + 0.0079397 Spermidine + 0.0018061 Stearoyllipoteichoic acid (n=24), linked, unsubstituted + 0.0018061 Stearoyllipoteichoic acid (n=24), linked, N-acetyl-D-glucosamine + 0.0018061 Stearoyllipoteichoic acid (n=24), linked, D-alanine substituted + 0.0018061 Stearoyllipoteichoic acid (n=24), linked, glucose substituted + 0.0018061 minor teichoic acid (acetylgalactosamine glucose phosphate, n=30) + 0.001806 teichuronic acid (GlcA + GalNac, 45 repeating unit) + 0.0079397 5,6,7,8-Tetrahydrofolate + 0.0079397 Thiamine diphosphate + 0.18684 L-threonine + 0.054496 L-tryptophan + 0.11104 L-tyrosine + 0.0018061 Undecaprenyl diphosphate + 0.001806 UDP-D-glucuronate + 0.028225 UTP + 0.30772 L-valine + 0.0079397 Zinc => 0.0072242 Peptidoglycan polymer (n-1 subunits) + 41.257 ADP + 0.0079397 apoprotein + Produced biomass + 0.0079397 Cobinamide + 0.0079397 5,6-Dimethylbenzimidazole + 45.354 H2O + 41.2491 phosphate + 0.1849 Diphosphate  (cytosol)

13. Nitrate reductase (Menaquinol-8), EC 1.7.99.4
   2 H+ [cytosol] + Menaquinol 8 [cytosol] + Nitrate [cytosol] => H2O [cytosol] + 2 H+ [extracellular space] + Menaquinone 8 [cytosol] + Nitrite [cytosol]
   Genes: 985002.3.2232_3.peg or 985002.3.2233_4.peg or 985002.3.2234_2.peg or 985002.3.2235_1.peg